Pathway: Glyoxylate and dicarboxylate metabolism - Metabacillus litoralis
KEGG pathway mlit00630
Organism: Metabacillus litoralis (Prokaryotes > Bacteria > Bacilli > Metabacillus)
Genes are placed on KEGG's reference pathway by orthology. The organism may not use every step.
Class: Metabolism > Carbohydrate metabolism

Glyoxylate cycle (module M00012, complete in this genome):
1) Acetyl-CoA + Oxaloacetate <=> Citrate. Citrate + CoA <=> Acetyl-CoA + H2O + Oxaloacetate (R00351, EC 2.3.3.1, 2.3.3.5). Catalysed by citrate synthase: citZ (KDJ21_011845).
2) Citrate <=> cis-Aconitate. Citrate <=> cis-Aconitate + H2O (R01325, EC 4.2.1.3). Catalysed by aconitate hydratase: acnA (KDJ21_020355).
3) cis-Aconitate <=> Isocitrate. Isocitrate <=> cis-Aconitate + H2O (R01900, EC 4.2.1.3). Catalysed by aconitate hydratase: acnA.
4) Isocitrate => Glyoxylate. Isocitrate <=> Succinate + Glyoxylate (R00479, EC 4.1.3.1). Catalysed by isocitrate/methylisocitrate lyase: aceA (KDJ21_000640).
5) Acetyl-CoA + Glyoxylate <=> (S)-Malate. (S)-Malate + CoA <=> Acetyl-CoA + H2O + Glyoxylate (R00472, EC 2.3.3.9). Catalysed by malate synthase: aceB (KDJ21_000645).
6) (S)-Malate <=> Oxaloacetate. (S)-Malate + NAD+ <=> Oxaloacetate + NADH + H+ (R00342, EC 1.1.1.37). Catalysed by malate dehydrogenase: mdh (KDJ21_011855).

Propanoyl-CoA metabolism, propanoyl-CoA => succinyl-CoA (module M00741, partly present):
1) Propanoyl-CoA => (S)-Methylmalonyl-CoA. ATP + Propanoyl-CoA + HCO3- <=> ADP + Orthophosphate + (S)-Methylmalonyl-CoA (R01859, EC 6.4.1.3). Catalysed by propionyl-CoA carboxylase beta subunit: KDJ21_013975.
2) (S)-Methylmalonyl-CoA => (R)-Methylmalonyl-CoA. (R)-Methylmalonyl-CoA <=> (S)-Methylmalonyl-CoA (R02765, EC 5.1.99.1). Catalysed by methylmalonyl-CoA/ethylmalonyl-CoA epimerase: mce (KDJ21_013970).
3) (R)-Methylmalonyl-CoA <=> Succinyl-CoA (R00833, EC 5.4.99.2). Catalysed by methylmalonyl-CoA mutase: scpA (KDJ21_013925).

Further reactions:
- Acetyl-CoA => Acetoacetyl-CoA. 2 Acetyl-CoA <=> CoA + Acetoacetyl-CoA (R00238, EC 2.3.1.9). Catalysed by acetyl-CoA C-acetyltransferase: KDJ21_000610, KDJ21_006325, KDJ21_016145, KDJ21_016155, KDJ21_025255.
- (2S)-Ethylmalonyl-CoA <=> (2R)-Ethylmalonyl-CoA (R09979, EC 5.1.99.1). Catalysed by methylmalonyl-CoA/ethylmalonyl-CoA epimerase: mce.
- 2-Phosphoglycolate => Glycolate. 2-Phosphoglycolate + H2O <=> Glycolate + Orthophosphate (R01334, EC 3.1.3.18). Catalysed by phosphoglycolate phosphatase: KDJ21_017895.
- Glycolate + Oxygen <=> Glyoxylate + Hydrogen peroxide (R00475, EC 1.1.3.15). Catalysed by glycolate dehydrogenase FAD-linked subunit: glcD (KDJ21_019640), glcD (KDJ21_026235); glycolate dehydrogenase iron-sulfur subunit: KDJ21_019635, KDJ21_026240.
- Hydrogen peroxide => Oxygen. 2 Hydrogen peroxide <=> Oxygen + 2 H2O (R00009, EC 1.11.1.6). Catalysed by catalase: KDJ21_001190, KDJ21_020165.
- Glycine => L-Serine. 5,10-Methylenetetrahydrofolate + Glycine + H2O <=> Tetrahydrofolate + L-Serine (R00945, EC 2.1.2.1). Catalysed by glycine hydroxymethyltransferase: KDJ21_006600.
- Hydroxypyruvate => D-Glycerate. D-Glycerate + NAD+ <=> Hydroxypyruvate + NADH + H+ (R01388, EC 1.1.1.26, 1.1.1.81). Catalysed by glyoxylate reductase: KDJ21_009990, KDJ21_023440; glyoxylate/hydroxypyruvate/2-ketogluconate reductase: KDJ21_024095.
- Hydroxypyruvate => D-Glycerate. D-Glycerate + NADP+ <=> Hydroxypyruvate + NADPH + H+ (R01392, EC 1.1.1.79, 1.1.1.81). Catalysed by glyoxylate/hydroxypyruvate/2-ketogluconate reductase: KDJ21_024095.
- Glycine => Ammonia. Glycine + Tetrahydrofolate + NAD+ <=> 5,10-Methylenetetrahydrofolate + Ammonia + CO2 + NADH + H+ (R01221, EC 1.4.1.27). Catalysed by glycine cleavage system P protein (glycine dehydrogenase) subunit 1: gcvPA (KDJ21_013610); glycine cleavage system P protein (glycine dehydrogenase) subunit 2: gcvPB (KDJ21_013615); dihydrolipoyl dehydrogenase: lpdA (KDJ21_013900), lpdA (KDJ21_019010), lpdA (KDJ21_022055); glycine cleavage system T protein (aminomethyltransferase): gcvT (KDJ21_013605); glycine cleavage system H protein: gcvH (KDJ21_009820).
- Glycolate <=> Glyoxylate. Glycolate + NADP+ <=> Glyoxylate + NADPH + H+ (R00465, EC 1.1.1.79). Catalysed by glyoxylate/hydroxypyruvate/2-ketogluconate reductase: KDJ21_024095.
- Glycolate => Glyoxylate. Glycolate + Acceptor <=> Glyoxylate + Reduced acceptor (R00476, EC 1.1.99.14). Catalysed by glycolate dehydrogenase FAD-linked subunit: glcD; glycolate dehydrogenase iron-sulfur subunit: KDJ21_019635, KDJ21_026240.
- Glycolate <=> Glyoxylate. Glycolate + NAD+ <=> Glyoxylate + NADH + H+ (R00717, EC 1.1.1.26). Catalysed by glyoxylate reductase: KDJ21_009990, KDJ21_023440.
- L-Glutamate => L-Glutamine. ATP + L-Glutamate + Ammonia <=> ADP + Orthophosphate + L-Glutamine (R00253, EC 6.3.1.2). Catalysed by glutamine synthetase: glnA (KDJ21_020395), glnA (KDJ21_020695).
- D-Glycerate => 2-Phospho-D-glycerate. D-Glycerate + ATP <=> 2-Phospho-D-glycerate + ADP (R08572, EC 2.7.1.165). Catalysed by glycerate 2-kinase: KDJ21_023445.
- Acetate => Acetyl-CoA. ATP + Acetate + CoA <=> AMP + Diphosphate + Acetyl-CoA (R00235, EC 6.2.1.1). Catalysed by acetyl-CoA synthetase: acsA (KDJ21_011580), KDJ21_011660.
- 4-Hydroxy-2-oxoglutarate <=> Pyruvate + Glyoxylate (R00470, EC 4.1.3.42). Catalysed by 2-dehydro-3-deoxyphosphogluconate aldolase / (4S)-4-hydroxy-2-oxoglutarate aldolase: KDJ21_025150.
- N-Formylderivatives => Formate. 10-Formyltetrahydrofolate + H2O <=> Formate + Tetrahydrofolate (R00944, EC 3.5.1.10). Catalysed by formyltetrahydrofolate deformylase: purU (KDJ21_005895).

Compounds on the reference map, across all species:
Oxygen; CO2; Ammonia; Pyruvate; Acetyl-CoA; L-Glutamate; 2-Oxoglutarate; Hydrogen peroxide; Acetate; Oxaloacetate; Glycine; Succinate; Glyoxylate; Formate; L-Glutamine; L-Serine; Succinyl-CoA; Propanoyl-CoA; Glycerone phosphate; Butanoyl-CoA; (S)-Malate; Citrate; Glycolate; Hydroxypyruvate; 3-Phospho-D-glycerate; Oxalate; D-Glycerate; Glycolaldehyde; Isocitrate; Oxalyl-CoA; Acetoacetyl-CoA; cis-Aconitate; meso-Tartaric acid; 2-Phospho-D-glycerate; (S)-Methylmalonyl-CoA; Formyl-CoA; Crotonoyl-CoA; Pentanoyl-CoA; (R,R)-Tartaric acid; Dihydroxyfumarate; 2-Phosphoglycolate; 4-Hydroxy-2-oxoglutarate; 2-Hydroxy-3-oxopropanoate; D-Ribulose 1,5-bisphosphate; (R)-Methylmalonyl-CoA; Ethylene glycol; Mesaconate; 3-Ethylmalate; 3-Oxalomalate; 3-Propylmalate; Formyl phosphate; 2-Hydroxy-3-oxoadipate; 2-Hydroxy-3-oxosuccinate; trans-2,3-Epoxysuccinate; (R)-3-Hydroxybutanoyl-CoA; L-threo-3-Methylaspartate; L-Malyl-CoA; L-erythro-3-Methylmalyl-CoA; 2-Methylfumaryl-CoA; N-Formylderivatives; (2S)-Ethylmalonyl-CoA; (2S)-Methylsuccinyl-CoA; (2R)-Ethylmalonyl-CoA; D-Ribulose 1-phosphate

Modules complete in this genome:
- Glyoxylate cycle (M00012)
- Glycine cleavage system (M00621)

Related pathways:
- Glycolysis / Gluconeogenesis; Citrate cycle (TCA cycle); Pentose phosphate pathway; Ascorbate and aldarate metabolism; Fatty acid degradation; Purine metabolism; Alanine, aspartate and glutamate metabolism; Glycine, serine and threonine metabolism; Pyruvate metabolism; Carbon fixation by Calvin cycle; Vitamin B6 metabolism; Nitrogen metabolism
